Organism: Linderina pennispora. Proteins placed by automatic annotation (unreviewed entries).

Sub-pathway: S-adenosyl-L-methionine from L-methionine
Step 1 of 1: methionine adenosyltransferase (EC 2.5.1.6). Genes: DL89DRAFT_319824 (A0A1Y1WL00)
  L-methionine + ATP + H2O = S-adenosyl-L-methionine + phosphate + diphosphate [RHEA:21080]

Not placed at a step:
Other members. Genes: DL89DRAFT_291590 (A0A1Y1WGA1)

Pathway: S-adenosyl-L-methionine biosynthesis (amino-acid biosynthesis) in Linderina pennispora.
